EMBL GEMs Mycobacterium terrae CIP 104321: Membrane Lipid Metabolism
Organism: Mycobacterium terrae CIP 104321
39 reactions and 34 genes.
The model file names no subsystems; reactions are grouped by the subsystem or pathway that their identifiers have in BiGG, VMH, KEGG or MetaCyc, so a group may be only a fragment of its pathway.

reaction | equation | compartment | EC | gene rule | PMID
Acetyl-CoA acyltransferase (hexadecanoyl-CoA), (r) | 3-Oxooctadecanoyl-CoA + CoA <=> Acetyl-CoA + Palmitoyl-CoA (n-C16:0CoA) | cytosol | - | WP_085259059.1 or WP_085260887.1 or WP_085261694.1 or WP_085261746.1 | -
Acetyl-CoA C-acetyltransferase | 2 Acetyl-CoA <=> Acetoacetyl-CoA + CoA | cytosol | 2.3.1.9 | WP_085259059.1 or WP_085260157.1 or WP_085260388.1 or WP_085260887.1 or WP_085261694.1 or WP_085261746.1 or WP_085261756.1 or WP_085262335.1 or WP_085262482.1 | -
3-ketoacyl-CoA thiolase | Acetoacetyl-CoA + CoA => 2 Acetyl-CoA | cytosol | 2.3.1.9 | WP_085259059.1 or WP_085260887.1 | -
Acetyl-CoA C-acyltransferase (butanoyl-CoA) (r) | Acetyl-CoA + Butanoyl-CoA <=> 3-Oxohexanoyl-CoA + CoA | cytosol | 2.3.1.9 | WP_085259059.1 or WP_085260887.1 or WP_085261694.1 or WP_085261746.1 or WP_085262482.1 | -
Acetyl-CoA C-acyltransferase (hexanoyl-CoA) (r) | Acetyl-CoA + Hexanoyl-CoA (n-C6:0CoA) <=> 3-Oxooctanoyl-CoA + CoA | cytosol | 2.3.1.9 | WP_085259059.1 or WP_085260887.1 or WP_085261694.1 or WP_085261746.1 or WP_085262482.1 | -
Acetyl-CoA C-acyltransferase (octanoyl-CoA) (r) | Acetyl-CoA + Octanoyl-CoA (n-C8:0CoA) <=> 3-Oxodecanoyl-CoA + CoA | cytosol | 2.3.1.9 | WP_085259059.1 or WP_085260887.1 or WP_085261694.1 or WP_085261746.1 or WP_085262482.1 | -
Acetyl-CoA C-acyltransferase (dodecanoyl-CoA) (r) | Acetyl-CoA + Dodecanoyl-CoA (n-C12:0CoA) <=> 3-Oxotetradecanoyl-CoA + CoA | cytosol | 2.3.1.9 | WP_085259059.1 or WP_085260887.1 or WP_085261694.1 or WP_085261746.1 or WP_085262482.1 | -
Acetyl-CoA C-acyltransferase (tetradecanoyl-CoA) (r) | Acetyl-CoA + Tetradecanoyl-CoA (n-C14:0CoA) <=> 3-Oxohexadecanoyl-CoA + CoA | cytosol | 2.3.1.9 | WP_085259059.1 or WP_085260887.1 or WP_085261694.1 or WP_085261746.1 or WP_085262482.1 | -
Acetyl-CoA carboxylase | Acetyl-CoA + ATP + Bicarbonate => ADP + H+ + Malonyl-CoA + Phosphate | cytosol | 6.4.1.2 | (WP_043336658.1 and WP_085260026.1) or (WP_085258994.1 and WP_085260967.1) or (WP_085260966.1 and WP_085260967.1) | -
Malonyl-CoA-ACP transacylase | Acyl carrier protein + Malonyl-CoA <=> CoA + Malonyl-[acyl-carrier protein] | cytosol | 2.3.1.86 | WP_085261085.1 | -
Beta-ketoacyl-ACP synthase (2) | Acetyl-CoA + H+ + Malonyl-[acyl-carrier protein] => Acetoacetyl-ACP + CO2 + CoA | cytosol | 2.3.1.180 | WP_085262710.1 | -
Acetyl-CoA ACP transacylase | Acyl carrier protein + Acetyl-CoA <=> Acetyl-ACP + CoA | cytosol | 2.3.1.86 | WP_085262710.1 | -
Acyl-CoA dehydrogenase (hexadecanoyl-CoA) | FAD + Palmitoyl-CoA (n-C16:0CoA) <=> FADH2 + Trans-Hexadec-2-enoyl-CoA | cytosol | 1.3.99.3 | WP_085259073.1 or WP_085260597.1 or WP_085260998.1 or WP_085261189.1 or WP_085261744.1 or WP_085261747.1 or WP_085261845.1 | -
3-cis-2-trans-enoyl-CoA isomerase | Hexadecenoyl-CoA (n-C16:1CoA) <=> Trans-Hexadec-2-enoyl-CoA | cytosol | 5.3.3.8 | WP_011895438.1 or WP_085258931.1 or WP_085258939.1 or WP_085259129.1 or WP_085261492.1 or WP_085261758.1 | -
3-hydroxyacyl-CoA dehydratase (3-hydroxyhexadecanoyl-CoA) | (S)-3-Hydroxyhexadecanoyl-CoA <=> H2O + Trans-Hexadec-2-enoyl-CoA | cytosol | 4.2.1.74 | WP_011895438.1 or WP_085258931.1 or WP_085258939.1 or WP_085259129.1 or WP_085261492.1 or WP_085261730.1 or WP_085261758.1 or WP_085262486.1 | -
Acyl-CoA dehydrogenase (butanoyl-CoA) | Butanoyl-CoA + FAD <=> Crotonoyl-CoA + FADH2 | cytosol | 1.3.99.3 | WP_052537345.1 or WP_085259073.1 or WP_085260597.1 or WP_085260998.1 or WP_085261189.1 or WP_085261744.1 or WP_085261747.1 or WP_085261845.1 | -
3-hydroxyacyl-CoA dehydratase (3-hydroxybutanoyl-CoA) | (S)-3-Hydroxybutanoyl-CoA <=> Crotonoyl-CoA + H2O | cytosol | 4.2.1.55 | WP_011895438.1 or WP_085258931.1 or WP_085258939.1 or WP_085259129.1 or WP_085259763.1 or WP_085261492.1 or WP_085261758.1 or WP_085262486.1 | -
Acyl-CoA dehydrogenase (hexanoyl-CoA) | FAD + Hexanoyl-CoA (n-C6:0CoA) <=> FADH2 + Trans-Hex-2-enoyl-CoA | cytosol | 1.3.99.3 | WP_052537345.1 or WP_085259073.1 or WP_085260597.1 or WP_085260998.1 or WP_085261189.1 or WP_085261744.1 or WP_085261747.1 or WP_085261845.1 | -
3-hydroxyacyl-CoA dehydratase (3-hydroxyhexanoyl-CoA) | (S)-3-Hydroxyhexanoyl-CoA <=> H2O + Trans-Hex-2-enoyl-CoA | cytosol | 4.2.1.74 | WP_011895438.1 or WP_085258931.1 or WP_085258939.1 or WP_085259129.1 or WP_085261492.1 or WP_085261730.1 or WP_085261758.1 or WP_085262486.1 | -
Acyl-CoA dehydrogenase (octanoyl-CoA) | FAD + Octanoyl-CoA (n-C8:0CoA) <=> FADH2 + Trans-Oct-2-enoyl-CoA | cytosol | 1.3.99.3 | WP_085259073.1 or WP_085260597.1 or WP_085260998.1 or WP_085261189.1 or WP_085261744.1 or WP_085261747.1 or WP_085261845.1 | -
3-hydroxyacyl-CoA dehydratase (3-hydroxyoctanoyl-CoA) | (S)-3-Hydroxyoctanoyl-CoA <=> H2O + Trans-Oct-2-enoyl-CoA | cytosol | 4.2.1.74 | WP_011895438.1 or WP_085258931.1 or WP_085258939.1 or WP_085259129.1 or WP_085261492.1 or WP_085261730.1 or WP_085261758.1 or WP_085262486.1 | -
Acyl-CoA dehydrogenase (dodecanoyl-CoA) | Dodecanoyl-CoA (n-C12:0CoA) + FAD => Trans-Dodec-2-enoyl-CoA + FADH2 | cytosol | 1.3.99.3 | WP_085259073.1 or WP_085260597.1 or WP_085260998.1 or WP_085261189.1 or WP_085261744.1 or WP_085261747.1 or WP_085261845.1 | -
3-hydroxyacyl-CoA dehydratase (3-hydroxydodecanoyl-CoA) | (S)-3-Hydroxydodecanoyl-CoA <=> Trans-Dodec-2-enoyl-CoA + H2O | cytosol | 4.2.1.74 | WP_011895438.1 or WP_085258931.1 or WP_085258939.1 or WP_085259129.1 or WP_085261492.1 or WP_085261758.1 or WP_085262486.1 | -
Acyl-CoA dehydrogenase (tetradecanoyl-CoA) | FAD + Tetradecanoyl-CoA (n-C14:0CoA) <=> FADH2 + Trans-Tetradec-2-enoyl-CoA | cytosol | 1.3.99.3 | WP_085259073.1 or WP_085260597.1 or WP_085260998.1 or WP_085261189.1 or WP_085261744.1 or WP_085261747.1 or WP_085261845.1 | -
3-cis-2-trans-enoyl-CoA isomerase | Tetradecenoyl-CoA (n-C14:1CoA) <=> Trans-Tetradec-2-enoyl-CoA | cytosol | 5.3.3.8 | WP_011895438.1 or WP_085258931.1 or WP_085258939.1 or WP_085259129.1 or WP_085261492.1 or WP_085261758.1 | -
3-hydroxyacyl-CoA dehydratase (3-hydroxytetradecanoyl-CoA) | (S)-3-Hydroxytetradecanoyl-CoA <=> H2O + Trans-Tetradec-2-enoyl-CoA | cytosol | 4.2.1.74 | WP_011895438.1 or WP_085258931.1 or WP_085258939.1 or WP_085259129.1 or WP_085261492.1 or WP_085261730.1 or WP_085261758.1 or WP_085262486.1 | -
Acyl-CoA dehydrogenase (octadecanoyl-CoA) | FAD + Stearoyl-CoA (n-C18:0CoA) <=> FADH2 + Trans-Octadec-2-enoyl-CoA | cytosol | - | WP_085259073.1 or WP_085260597.1 or WP_085260998.1 or WP_085261189.1 or WP_085261744.1 or WP_085261747.1 or WP_085261845.1 | -
3-cis-2-trans-enoyl-CoA isomerase | Octadecenoyl-CoA (n-C18:1CoA) <=> Trans-Octadec-2-enoyl-CoA | cytosol | 5.3.3.8 | WP_011895438.1 or WP_085258931.1 or WP_085258939.1 or WP_085259129.1 or WP_085261492.1 or WP_085261758.1 | -
3-hydroxyacyl-CoA dehydratase (3-hydroxyoctadecanoyl-CoA) | (S)-3-Hydroxyoctadecanoyl-CoA <=> H2O + Trans-Octadec-2-enoyl-CoA | cytosol | 4.2.1.134 | WP_011895438.1 or WP_085258931.1 or WP_085258939.1 or WP_085259129.1 or WP_085261492.1 or WP_085261758.1 | -
3-hydroxyacyl-CoA dehydratase (3-hydroxydecanoyl-CoA) | (S)-3-Hydroxydecanoyl-CoA <=> Trans-Dec-2-enoyl-CoA + H2O | cytosol | 4.2.1.74 | WP_011895438.1 or WP_085258931.1 or WP_085258939.1 or WP_085259129.1 or WP_085261492.1 or WP_085261730.1 or WP_085261758.1 or WP_085262486.1 | -
Acyl-CoA dehydrogenase (decanoyl-CoA) | Decanoyl-CoA (n-C10:0CoA) + FAD <=> Trans-Dec-2-enoyl-CoA + FADH2 | cytosol | 1.3.99.3 | WP_085259073.1 or WP_085260597.1 or WP_085260998.1 or WP_085261189.1 or WP_085261744.1 or WP_085261747.1 or WP_085261845.1 | -
3-hydroxyacyl-CoA dehydrogenase (acetoacetyl-CoA) | (S)-3-Hydroxybutanoyl-CoA + NAD+ => Acetoacetyl-CoA + H+ + NADH | cytosol | 1.1.1.35 | WP_085262419.1 | -
3-hydroxyacyl-CoA dehydrogenase (3-oxohexanoyl-CoA) | (S)-3-Hydroxyhexanoyl-CoA + NAD+ => 3-Oxohexanoyl-CoA + H+ + NADH | cytosol | 1.1.1.35 | WP_085262419.1 | -
3-hydroxyacyl-CoA dehydrogenase (3-oxooctanoyl-CoA) | (S)-3-Hydroxyoctanoyl-CoA + NAD+ => 3-Oxooctanoyl-CoA + H+ + NADH | cytosol | 1.1.1.35 | WP_085262419.1 | -
3-hydroxyacyl-CoA dehydrogenase (3-oxodecanoyl-CoA) | (S)-3-Hydroxydecanoyl-CoA + NAD+ => 3-Oxodecanoyl-CoA + H+ + NADH | cytosol | 1.1.1.35 | WP_085262419.1 | -
3-hydroxyacyl-CoA dehydrogenase (3-oxododecanoyl-CoA) | (S)-3-Hydroxydodecanoyl-CoA + NAD+ => 3-Oxododecanoyl-CoA + H+ + NADH | cytosol | 1.1.1.35 | WP_085262419.1 | -
Acetyl-CoA C-acyltransferase (decanoyl-CoA) (r) | 3-Oxododecanoyl-CoA + CoA => Acetyl-CoA + Decanoyl-CoA (n-C10:0CoA) | cytosol | 2.3.1.9 | WP_085259059.1 or WP_085260887.1 or WP_085261694.1 or WP_085261746.1 or WP_085262482.1 | -
3-hydroxyacyl-CoA dehydrogenase (3-oxotetradecanoyl-CoA) | (S)-3-Hydroxytetradecanoyl-CoA + NAD+ => 3-Oxotetradecanoyl-CoA + H+ + NADH | cytosol | 1.1.1.35 | WP_085262419.1 | -
3-hydroxyacyl-CoA dehydrogenase (3-oxohexadecanoyl-CoA) | (S)-3-Hydroxyhexadecanoyl-CoA + NAD+ => 3-Oxohexadecanoyl-CoA + H+ + NADH | cytosol | 1.1.1.35 | WP_085262419.1 | -

Genes: WP_085259059.1, WP_085260157.1, WP_085260388.1, WP_085260887.1, WP_085261694.1, WP_085261746.1, WP_085261756.1, WP_085262335.1, WP_085262482.1, WP_043336658.1, WP_085260026.1, WP_085258994.1, WP_085260967.1, WP_085260966.1, WP_052537345.1, WP_085259073.1, WP_085260597.1, WP_085260998.1, WP_085261189.1, WP_085261744.1, WP_085261747.1, WP_085261845.1, WP_085262710.1, WP_011895438.1, WP_085258931.1, WP_085258939.1, WP_085259129.1, WP_085261492.1, WP_085261758.1, WP_085259763.1, WP_085262486.1, WP_085261730.1, WP_085262419.1, WP_085261085.1